Organism: Modicisalibacter xianhensis. Proteins placed by automatic annotation (unreviewed entries).

Member. Genes: SAMN04487959_11031 (A0A1I3D5E0)
  apo-[peptidyl-carrier protein] + CoA = holo-[peptidyl-carrier protein] + adenosine 3',5'-bisphosphate + H(+) [RHEA:46228]
  apo-[aryl-carrier protein] + CoA = holo-[aryl-carrier protein] + adenosine 3',5'-bisphosphate + H(+) [RHEA:48404]

Pathway: enterobactin biosynthesis (siderophore biosynthesis) in Modicisalibacter xianhensis.
